Sphingolipid metabolism in Saitoella complicata NRRL Y-17804

Class: Lipid metabolism. Proteins placed by automatic annotation (unreviewed entries).

Member: sphingolipid 4-desaturase (EC 1.14.19.17). Genes: G7K_6069-t1 (A0A0E9NQN7)
  an N-acylsphinganine + 2 Fe(II)-[cytochrome b5] + O2 + 2 H(+) = an N-acylsphing-4-enine + 2 Fe(III)-[cytochrome b5] + 2 H2O [RHEA:46544]
Other members. Genes: G7K_0705-t1 (A0A0E9N9H7), G7K_6376-t1 (A0A0E9NRH9)
